FMN biosynthesis in Alkalibacterium kapii

Class: Cofactor biosynthesis. Proteins placed by automatic annotation (unreviewed entries).

Sub-pathway: FMN from riboflavin (ATP route)
Step 1 of 1: riboflavin kinase (EC 2.7.1.26); FAD synthase (EC 2.7.7.2). Genes: ribF (AKA01nite_05120, A0A511ARQ9)
  riboflavin + ATP = FMN + ADP + H(+) [RHEA:14357]
  FMN + ATP + H(+) = FAD + diphosphate [RHEA:17237]
